One subsystem of Psychrobacter_glaciei_S31_bc26__testmultiplegenomes_RAST_fbamodel_SEED_model (TheMEMOLab/SalmonMicrobialGenomeAtlas_SMGA), a genome-scale metabolic model of Psychrobacter glaciei: 115 reactions and 129 genes.
The model file names no subsystems; reactions are grouped by the subsystem or pathway that their identifiers have in BiGG, VMH, KEGG or MetaCyc, so a group may be only a fragment of its pathway.

1. hydrogenase (ubiquinone-8: 2 protons) (periplasm), EC 1.18.99.1
   2 H+ [cytosol_0] + H2 [cytosol_0] + Ubiquinone-8 [cytosol_0] => 2 H+ [extracellular_0] + Ubiquinol-8 [cytosol_0]
   Genes: Psychrobacter_glaciei_S31_bc26__testmultiplegenomes.RAST.CDS.691

2. NAD(P) transhydrogenase (periplasm), EC 1.6.1.1
   NADH [cytosol_0] + NADP [cytosol_0] + 2 H+ [extracellular_0] => NAD [cytosol_0] + NADPH [cytosol_0] + 2 H+ [cytosol_0]
   Genes: Psychrobacter_glaciei_S31_bc26__testmultiplegenomes.RAST.CDS.2007 or Psychrobacter_glaciei_S31_bc26__testmultiplegenomes.RAST.CDS.2006 or Psychrobacter_glaciei_S31_bc26__testmultiplegenomes.RAST.CDS.2008 or Psychrobacter_glaciei_S31_bc26__testmultiplegenomes.RAST.CDS.985

3. Ammonia transport via diffusion
   NH3 [extracellular_0] <=> NH3 [cytosol_0]
   Genes: Psychrobacter_glaciei_S31_bc26__testmultiplegenomes.RAST.CDS.12

4. phosphate transporting ATPase, EC 3.6.3.27, 3.A.1.7.-, 7.3.2.1
   H2O [cytosol_0] + ATP [cytosol_0] + Phosphate [extracellular_0] => ADP [cytosol_0] + 2 Phosphate [cytosol_0] + H+ [cytosol_0]
   Genes: Psychrobacter_glaciei_S31_bc26__testmultiplegenomes.RAST.CDS.2612 or Psychrobacter_glaciei_S31_bc26__testmultiplegenomes.RAST.CDS.2611 or Psychrobacter_glaciei_S31_bc26__testmultiplegenomes.RAST.CDS.2609 or Psychrobacter_glaciei_S31_bc26__testmultiplegenomes.RAST.CDS.2610

5. NADH dehydrogenase (ubiquinone-8 & 3.5 protons), EC 1.6.5.3
   NADH [cytosol_0] + 4.5 H+ [cytosol_0] + Ubiquinone-8 [cytosol_0] => NAD [cytosol_0] + 3.5 H+ [extracellular_0] + Ubiquinol-8 [cytosol_0]
   Genes: Psychrobacter_glaciei_S31_bc26__testmultiplegenomes.RAST.CDS.1964 and Psychrobacter_glaciei_S31_bc26__testmultiplegenomes.RAST.CDS.1967 and Psychrobacter_glaciei_S31_bc26__testmultiplegenomes.RAST.CDS.1971 and Psychrobacter_glaciei_S31_bc26__testmultiplegenomes.RAST.CDS.1972 and Psychrobacter_glaciei_S31_bc26__testmultiplegenomes.RAST.CDS.1968 and Psychrobacter_glaciei_S31_bc26__testmultiplegenomes.RAST.CDS.1962 and Psychrobacter_glaciei_S31_bc26__testmultiplegenomes.RAST.CDS.1969 and Psychrobacter_glaciei_S31_bc26__testmultiplegenomes.RAST.CDS.1966 and Psychrobacter_glaciei_S31_bc26__testmultiplegenomes.RAST.CDS.1961 and Psychrobacter_glaciei_S31_bc26__testmultiplegenomes.RAST.CDS.1965 and Psychrobacter_glaciei_S31_bc26__testmultiplegenomes.RAST.CDS.1971 and Psychrobacter_glaciei_S31_bc26__testmultiplegenomes.RAST.CDS.1970 and Psychrobacter_glaciei_S31_bc26__testmultiplegenomes.RAST.CDS.1973 and Psychrobacter_glaciei_S31_bc26__testmultiplegenomes.RAST.CDS.1963

6. Inorganic phosphate transporter, EC 2.A.20.-.-
   Phosphate [cytosol_0] + H+ [cytosol_0] => Phosphate [extracellular_0] + H+ [extracellular_0]
   Genes: Psychrobacter_glaciei_S31_bc26__testmultiplegenomes.RAST.CDS.1803

7. Nitrate reductase (Menaquinol-8) (periplasm)
   2 H+ [cytosol_0] + Nitrate [cytosol_0] + Menaquinol 8 [cytosol_0] => H2O [cytosol_0] + 2 H+ [extracellular_0] + Nitrite [cytosol_0] + Menaquinone 8 [cytosol_0]
   Genes: Psychrobacter_glaciei_S31_bc26__testmultiplegenomes.RAST.CDS.1406 or (Psychrobacter_glaciei_S31_bc26__testmultiplegenomes.RAST.CDS.1407 or Psychrobacter_glaciei_S31_bc26__testmultiplegenomes.RAST.CDS.1410)

8. Nitrate reductase (Ubiquinol-8) (periplasm), EC 1.7.99.4
   2 H+ [cytosol_0] + Nitrate [cytosol_0] + Ubiquinol-8 [cytosol_0] => H2O [cytosol_0] + 2 H+ [extracellular_0] + Nitrite [cytosol_0] + Ubiquinone-8 [cytosol_0]
   Genes: Psychrobacter_glaciei_S31_bc26__testmultiplegenomes.RAST.CDS.1406

9. sulfate transport in via proton symport, EC 2.A.53.-.-
   Sulfate [extracellular_0] + H+ [extracellular_0] <=> Sulfate [cytosol_0] + H+ [cytosol_0]
   Genes: Psychrobacter_glaciei_S31_bc26__testmultiplegenomes.RAST.CDS.322 or Psychrobacter_glaciei_S31_bc26__testmultiplegenomes.RAST.CDS.15

10. O2 transport via diffusion
   O2 [extracellular_0] => O2 [cytosol_0]
   Genes: unknown gene

11. CO2 transporter via diffusion
   CO2 [extracellular_0] <=> CO2 [cytosol_0]
   Genes: unknown gene

12. Methane Transport
   Methane [extracellular_0] <=> Methane [cytosol_0]
   Genes: unknown gene

13. Proton sodium antiport
   2 H+ [cytosol_0] + Na+ [extracellular_0] <=> 2 H+ [extracellular_0] + Na+ [cytosol_0]
   Genes: Psychrobacter_glaciei_S31_bc26__testmultiplegenomes.RAST.CDS.1684 or Psychrobacter_glaciei_S31_bc26__testmultiplegenomes.RAST.CDS.1270 or Psychrobacter_glaciei_S31_bc26__testmultiplegenomes.RAST.CDS.2614 or (Psychrobacter_glaciei_S31_bc26__testmultiplegenomes.RAST.CDS.1076 and (Psychrobacter_glaciei_S31_bc26__testmultiplegenomes.RAST.CDS.943 or Psychrobacter_glaciei_S31_bc26__testmultiplegenomes.RAST.CDS.915)) or Psychrobacter_glaciei_S31_bc26__testmultiplegenomes.RAST.CDS.1076 or Psychrobacter_glaciei_S31_bc26__testmultiplegenomes.RAST.CDS.2839 or Psychrobacter_glaciei_S31_bc26__testmultiplegenomes.RAST.CDS.268 or Psychrobacter_glaciei_S31_bc26__testmultiplegenomes.RAST.CDS.281 or Psychrobacter_glaciei_S31_bc26__testmultiplegenomes.RAST.CDS.279 or Psychrobacter_glaciei_S31_bc26__testmultiplegenomes.RAST.CDS.282 or Psychrobacter_glaciei_S31_bc26__testmultiplegenomes.RAST.CDS.280 or Psychrobacter_glaciei_S31_bc26__testmultiplegenomes.RAST.CDS.2864 or Psychrobacter_glaciei_S31_bc26__testmultiplegenomes.RAST.CDS.2531

14. hydrogen transport via diffusion (extracellular to periplasm)
   H2 [cytosol_0] <=> H2 [extracellular_0]
   Genes: unknown gene

15. H2Ot5
   H2O [extracellular_0] <=> H2O [cytosol_0]
   Genes: unknown gene

16. D glucose transport via PEP Pyr PTS
   D-Glucose [extracellular_0] + Phosphoenolpyruvate [cytosol_0] => D-glucose-6-phosphate [cytosol_0] + Pyruvate [cytosol_0]
   Genes: unknown gene

17. ornithine transport via ABC system, EC 3.6.3.21
   H2O [cytosol_0] + ATP [cytosol_0] + Ornithine [extracellular_0] => ADP [cytosol_0] + Phosphate [cytosol_0] + Ornithine [cytosol_0] + H+ [cytosol_0]
   Genes: Psychrobacter_glaciei_S31_bc26__testmultiplegenomes.RAST.CDS.2318

18. L-methionine R-oxide transport via ABC system
   H2O [cytosol_0] + ATP [cytosol_0] + L-methionine R-oxide [extracellular_0] => ADP [cytosol_0] + Phosphate [cytosol_0] + H+ [cytosol_0] + L-methionine R-oxide [cytosol_0]
   Genes: Psychrobacter_glaciei_S31_bc26__testmultiplegenomes.RAST.CDS.285 and Psychrobacter_glaciei_S31_bc26__testmultiplegenomes.RAST.CDS.286

19. Lead (Pb+2) ABC transporter
   H2O [cytosol_0] + ATP [cytosol_0] + Pb [cytosol_0] => ADP [cytosol_0] + Phosphate [cytosol_0] + H+ [cytosol_0] + Pb [extracellular_0]
   Genes: Psychrobacter_glaciei_S31_bc26__testmultiplegenomes.RAST.CDS.545 or Psychrobacter_glaciei_S31_bc26__testmultiplegenomes.RAST.CDS.2959 or Psychrobacter_glaciei_S31_bc26__testmultiplegenomes.RAST.CDS.1282

20. phosphate ABC transporter permease protein
   PPi [cytosol_0] + H+ [cytosol_0] => PPi [extracellular_0] + H+ [extracellular_0]
   Genes: Psychrobacter_glaciei_S31_bc26__testmultiplegenomes.RAST.CDS.1803

21. Cadmium translocating P type ATPase, EC 3.6.3.3, 3.6.3.46, 3.A.3.-.-
   H2O [cytosol_0] + ATP [cytosol_0] + Cd2+ [cytosol_0] => ADP [cytosol_0] + Phosphate [cytosol_0] + H+ [cytosol_0] + Cd2+ [extracellular_0]
   Genes: Psychrobacter_glaciei_S31_bc26__testmultiplegenomes.RAST.CDS.1282 or Psychrobacter_glaciei_S31_bc26__testmultiplegenomes.RAST.CDS.2959 or Psychrobacter_glaciei_S31_bc26__testmultiplegenomes.RAST.CDS.545

22. cadminum transport out via antiport
   H+ [extracellular_0] + K+ [extracellular_0] + Cd2+ [cytosol_0] <=> H+ [cytosol_0] + K+ [cytosol_0] + Cd2+ [extracellular_0]
   Genes: Psychrobacter_glaciei_S31_bc26__testmultiplegenomes.RAST.CDS.2930

23. Cob(1)alamin transport via ABC system (periplasm), EC 3.6.3.33
   H2O [cytosol_0] + ATP [cytosol_0] + Cbl [extracellular_0] => ADP [cytosol_0] + Phosphate [cytosol_0] + H+ [cytosol_0] + Cbl [cytosol_0]
   Genes: Psychrobacter_glaciei_S31_bc26__testmultiplegenomes.RAST.CDS.1276 and Psychrobacter_glaciei_S31_bc26__testmultiplegenomes.RAST.CDS.1155

24. Urea-ABC transport
   H2O [cytosol_0] + ATP [cytosol_0] + Urea [extracellular_0] => ADP [cytosol_0] + Phosphate [cytosol_0] + H+ [cytosol_0] + Urea [cytosol_0]
   Genes: Psychrobacter_glaciei_S31_bc26__testmultiplegenomes.RAST.CDS.1335 or Psychrobacter_glaciei_S31_bc26__testmultiplegenomes.RAST.CDS.1333 or Psychrobacter_glaciei_S31_bc26__testmultiplegenomes.RAST.CDS.1336 or Psychrobacter_glaciei_S31_bc26__testmultiplegenomes.RAST.CDS.1337 or Psychrobacter_glaciei_S31_bc26__testmultiplegenomes.RAST.CDS.1334

25. calcium transport in/out via proton antiporter, EC 2.A.19.-.-
   Ca2+ [cytosol_0] + H+ [extracellular_0] <=> Ca2+ [extracellular_0] + H+ [cytosol_0]
   Genes: Psychrobacter_glaciei_S31_bc26__testmultiplegenomes.RAST.CDS.2500

26. nonpolar amino acid transporting ATPase, EC 3.6.3.22
   H2O [cytosol_0] + ATP [cytosol_0] + L-Leucine [extracellular_0] => ADP [cytosol_0] + Phosphate [cytosol_0] + H+ [cytosol_0] + L-Leucine [cytosol_0]
   Genes: Psychrobacter_glaciei_S31_bc26__testmultiplegenomes.RAST.CDS.2461 or Psychrobacter_glaciei_S31_bc26__testmultiplegenomes.RAST.CDS.2465 or Psychrobacter_glaciei_S31_bc26__testmultiplegenomes.RAST.CDS.2464 or Psychrobacter_glaciei_S31_bc26__testmultiplegenomes.RAST.CDS.2466 or Psychrobacter_glaciei_S31_bc26__testmultiplegenomes.RAST.CDS.2463

27. Branched chain amino acid:H+ symporter (Leucine)
   H+ [extracellular_0] + L-Leucine [extracellular_0] <=> L-Leucine [cytosol_0] + H+ [cytosol_0]
   Genes: unknown gene

28. oligopeptide transporting ATPase, EC 3.6.3.23, 3.A.1.5.-
   H2O [cytosol_0] + ATP [cytosol_0] + Cys-Gly [extracellular_0] => ADP [cytosol_0] + Phosphate [cytosol_0] + H+ [cytosol_0] + Cys-Gly [cytosol_0]
   Genes: Psychrobacter_glaciei_S31_bc26__testmultiplegenomes.RAST.CDS.577 or Psychrobacter_glaciei_S31_bc26__testmultiplegenomes.RAST.CDS.575 or Psychrobacter_glaciei_S31_bc26__testmultiplegenomes.RAST.CDS.580 or Psychrobacter_glaciei_S31_bc26__testmultiplegenomes.RAST.CDS.578 or Psychrobacter_glaciei_S31_bc26__testmultiplegenomes.RAST.CDS.576

29. transport of (r)-3-hydroxybutanoate [extraorganism-cytosol](passive)
   (R)-3-Hydroxybutanoate [extracellular_0] <=> (R)-3-Hydroxybutanoate [cytosol_0]
   Genes: Psychrobacter_glaciei_S31_bc26__testmultiplegenomes.RAST.CDS.803 or Psychrobacter_glaciei_S31_bc26__testmultiplegenomes.RAST.CDS.1582

30. nickel transport via ABC system, EC 3.6.3.24, 7.2.2.i
   H2O [cytosol_0] + ATP [cytosol_0] + Ni2+ [extracellular_0] => ADP [cytosol_0] + Phosphate [cytosol_0] + H+ [cytosol_0] + Ni2+ [cytosol_0]
   Genes: Psychrobacter_glaciei_S31_bc26__testmultiplegenomes.RAST.CDS.1174

31. NMN permease (periplasm)
   Nicotinamide ribonucleotide [extracellular_0] <=> Nicotinamide ribonucleotide [cytosol_0]
   Genes: Psychrobacter_glaciei_S31_bc26__testmultiplegenomes.RAST.CDS.1200 or Psychrobacter_glaciei_S31_bc26__testmultiplegenomes.RAST.CDS.333

32. nonpolar amino acid transporting ATPase, EC 3.6.3.22
   H2O [cytosol_0] + ATP [cytosol_0] + L-Methionine [extracellular_0] => ADP [cytosol_0] + Phosphate [cytosol_0] + L-Methionine [cytosol_0] + H+ [cytosol_0]
   Genes: (Psychrobacter_glaciei_S31_bc26__testmultiplegenomes.RAST.CDS.285 and Psychrobacter_glaciei_S31_bc26__testmultiplegenomes.RAST.CDS.286) or Psychrobacter_glaciei_S31_bc26__testmultiplegenomes.RAST.CDS.287

33. L-methionine reversible transport via proton symport
   H+ [extracellular_0] + L-Methionine [extracellular_0] <=> H+ [cytosol_0] + L-Methionine [cytosol_0]
   Genes: unknown gene

34. cytochrome oxidase bo3 (ubiquinol-8: 2.5 protons)
   0.5 O2 [cytosol_0] + 2.5 H+ [cytosol_0] + Ubiquinol-8 [cytosol_0] => H2O [cytosol_0] + 2.5 H+ [extracellular_0] + Ubiquinone-8 [cytosol_0]
   Genes: (Psychrobacter_glaciei_S31_bc26__testmultiplegenomes.RAST.CDS.814 and Psychrobacter_glaciei_S31_bc26__testmultiplegenomes.RAST.CDS.815) or (Psychrobacter_glaciei_S31_bc26__testmultiplegenomes.RAST.CDS.690 and Psychrobacter_glaciei_S31_bc26__testmultiplegenomes.RAST.CDS.691) or Psychrobacter_glaciei_S31_bc26__testmultiplegenomes.RAST.CDS.2593

35. ATP phosphohydrolase polar amino acid importing, EC 3.6.3.21
   H2O [cytosol_0] + ATP [cytosol_0] + L-Histidine [extracellular_0] => ADP [cytosol_0] + Phosphate [cytosol_0] + H+ [cytosol_0] + L-Histidine [cytosol_0]
   Genes: Psychrobacter_glaciei_S31_bc26__testmultiplegenomes.RAST.CDS.2318 or Psychrobacter_glaciei_S31_bc26__testmultiplegenomes.RAST.CDS.1093 or Psychrobacter_glaciei_S31_bc26__testmultiplegenomes.RAST.CDS.1093 or Psychrobacter_glaciei_S31_bc26__testmultiplegenomes.RAST.CDS.1094

36. HISt2
   H+ [extracellular_0] + L-Histidine [extracellular_0] <=> L-Histidine [cytosol_0] + H+ [cytosol_0]
   Genes: unknown gene

37. L-carnitine outward transport (H+ antiport)
   H+ [extracellular_0] + Carnitine [extracellular_0] <=> H+ [cytosol_0] + Carnitine [cytosol_0]
   Genes: Psychrobacter_glaciei_S31_bc26__testmultiplegenomes.RAST.CDS.1370 or Psychrobacter_glaciei_S31_bc26__testmultiplegenomes.RAST.CDS.1371

38. D methionine transport via ABC system, EC 7.4.2.j
   H2O [cytosol_0] + ATP [cytosol_0] + D-Methionine [extracellular_0] => ADP [cytosol_0] + Phosphate [cytosol_0] + H+ [cytosol_0] + D-Methionine [cytosol_0]
   Genes: Psychrobacter_glaciei_S31_bc26__testmultiplegenomes.RAST.CDS.285 and Psychrobacter_glaciei_S31_bc26__testmultiplegenomes.RAST.CDS.286

39. Aspartate-H+ symport
   L-Aspartate [extracellular_0] + H+ [extracellular_0] <=> L-Aspartate [cytosol_0] + H+ [cytosol_0]
   Genes: Psychrobacter_glaciei_S31_bc26__testmultiplegenomes.RAST.CDS.271

40. L-alanine transport in via proton symport
   L-Alanine [extracellular_0] + H+ [extracellular_0] <=> L-Alanine [cytosol_0] + H+ [cytosol_0]
   Genes: Psychrobacter_glaciei_S31_bc26__testmultiplegenomes.RAST.CDS.123

41. Gly-Cys ABC transporters, EC 3.A.1.5.-
   H2O [cytosol_0] + ATP [cytosol_0] + Gly-Cys [extracellular_0] => ADP [cytosol_0] + Phosphate [cytosol_0] + H+ [cytosol_0] + Gly-Cys [cytosol_0]
   Genes: Psychrobacter_glaciei_S31_bc26__testmultiplegenomes.RAST.CDS.2710 or Psychrobacter_glaciei_S31_bc26__testmultiplegenomes.RAST.CDS.2709

42. putrescine transport via ABC system, EC 3.6.3.31
   H2O [cytosol_0] + ATP [cytosol_0] + Putrescine [extracellular_0] => ADP [cytosol_0] + Phosphate [cytosol_0] + H+ [cytosol_0] + Putrescine [cytosol_0]
   Genes: Psychrobacter_glaciei_S31_bc26__testmultiplegenomes.RAST.CDS.2415 or Psychrobacter_glaciei_S31_bc26__testmultiplegenomes.RAST.CDS.2418 or Psychrobacter_glaciei_S31_bc26__testmultiplegenomes.RAST.CDS.219 or Psychrobacter_glaciei_S31_bc26__testmultiplegenomes.RAST.CDS.2416 or Psychrobacter_glaciei_S31_bc26__testmultiplegenomes.RAST.CDS.2417

43. Transport of putrescine extracellular
   H+ [extracellular_0] + Putrescine [extracellular_0] <=> Putrescine [cytosol_0] + H+ [cytosol_0]
   Genes: unknown gene

44. ATP phosphohydrolase vitamin B12 importing, EC 3.6.3.33
   H2O [cytosol_0] + ATP [cytosol_0] + Vitamin B12r [extracellular_0] => ADP [cytosol_0] + Phosphate [cytosol_0] + H+ [cytosol_0] + Vitamin B12r [cytosol_0]
   Genes: Psychrobacter_glaciei_S31_bc26__testmultiplegenomes.RAST.CDS.1276

45. Heme transport via ABC system
   H2O [cytosol_0] + ATP [cytosol_0] + Heme [extracellular_0] => ADP [cytosol_0] + Phosphate [cytosol_0] + Heme [cytosol_0] + H+ [cytosol_0]
   Genes: Psychrobacter_glaciei_S31_bc26__testmultiplegenomes.RAST.CDS.280 or Psychrobacter_glaciei_S31_bc26__testmultiplegenomes.RAST.CDS.281 or Psychrobacter_glaciei_S31_bc26__testmultiplegenomes.RAST.CDS.279 or Psychrobacter_glaciei_S31_bc26__testmultiplegenomes.RAST.CDS.282

46. D alanine transport via proton symport, EC 2.A.3.1.-
   H+ [extracellular_0] + D-Alanine [extracellular_0] <=> H+ [cytosol_0] + D-Alanine [cytosol_0]
   Genes: Psychrobacter_glaciei_S31_bc26__testmultiplegenomes.RAST.CDS.123

47. ATP phosphohydrolase polar amino acid importing, EC 3.6.3.21
   H2O [cytosol_0] + ATP [cytosol_0] + L-Aspartate [extracellular_0] => ADP [cytosol_0] + Phosphate [cytosol_0] + L-Aspartate [cytosol_0] + H+ [cytosol_0]
   Genes: Psychrobacter_glaciei_S31_bc26__testmultiplegenomes.RAST.CDS.2305 or Psychrobacter_glaciei_S31_bc26__testmultiplegenomes.RAST.CDS.2307 or Psychrobacter_glaciei_S31_bc26__testmultiplegenomes.RAST.CDS.2306 or Psychrobacter_glaciei_S31_bc26__testmultiplegenomes.RAST.CDS.2308

48. acetoacetate transport via proton symport
   H+ [extracellular_0] + Acetoacetate [extracellular_0] <=> H+ [cytosol_0] + Acetoacetate [cytosol_0]
   Genes: Psychrobacter_glaciei_S31_bc26__testmultiplegenomes.RAST.CDS.928

49. Butyrate transport via proton symport reversible
   H+ [extracellular_0] + Butyrate [extracellular_0] <=> H+ [cytosol_0] + Butyrate [cytosol_0]
   Genes: Psychrobacter_glaciei_S31_bc26__testmultiplegenomes.RAST.CDS.928

50. Alanine Sodium symporter
   L-Alanine [extracellular_0] + Na+ [extracellular_0] => L-Alanine [cytosol_0] + Na+ [cytosol_0]
   Genes: Psychrobacter_glaciei_S31_bc26__testmultiplegenomes.RAST.CDS.123

51. sulfate transporting ATPase, EC 3.6.3.25
   H2O [cytosol_0] + ATP [cytosol_0] + Sulfate [extracellular_0] => ADP [cytosol_0] + Phosphate [cytosol_0] + Sulfate [cytosol_0] + H+ [cytosol_0]
   Genes: Psychrobacter_glaciei_S31_bc26__testmultiplegenomes.RAST.CDS.1229 and Psychrobacter_glaciei_S31_bc26__testmultiplegenomes.RAST.CDS.1227 and Psychrobacter_glaciei_S31_bc26__testmultiplegenomes.RAST.CDS.1228 and (Psychrobacter_glaciei_S31_bc26__testmultiplegenomes.RAST.CDS.1225 or Psychrobacter_glaciei_S31_bc26__testmultiplegenomes.RAST.CDS.1223 or Psychrobacter_glaciei_S31_bc26__testmultiplegenomes.RAST.CDS.1224)

52. ATP phosphohydrolase ferric ion transporting, EC 3.6.3.30, 7.2.2.e
   H2O [cytosol_0] + ATP [cytosol_0] + fe3 [extracellular_0] => ADP [cytosol_0] + Phosphate [cytosol_0] + H+ [cytosol_0] + fe3 [cytosol_0]
   Genes: unknown gene

53. Glycine betaine transport via proton symport reversible, EC 2.A.1.6.-
   H+ [extracellular_0] + BET [extracellular_0] <=> H+ [cytosol_0] + BET [cytosol_0]
   Genes: (Psychrobacter_glaciei_S31_bc26__testmultiplegenomes.RAST.CDS.1371 or Psychrobacter_glaciei_S31_bc26__testmultiplegenomes.RAST.CDS.1370) or Psychrobacter_glaciei_S31_bc26__testmultiplegenomes.RAST.CDS.1661

54. cobalt (Co+2) transport via diffusion (extracellular to periplasm)
   Co2+ [cytosol_0] <=> Co2+ [extracellular_0]
   Genes: Psychrobacter_glaciei_S31_bc26__testmultiplegenomes.RAST.CDS.1906

55. L-methionine S-oxide transport via ABC system
   H2O [cytosol_0] + ATP [cytosol_0] + L-Methionine S-oxide [extracellular_0] => ADP [cytosol_0] + Phosphate [cytosol_0] + H+ [cytosol_0] + L-Methionine S-oxide [cytosol_0]
   Genes: Psychrobacter_glaciei_S31_bc26__testmultiplegenomes.RAST.CDS.285 and Psychrobacter_glaciei_S31_bc26__testmultiplegenomes.RAST.CDS.286

56. Mercury (Hg+2) ABC transporter (periplasm)
   H2O [cytosol_0] + ATP [cytosol_0] + Hg2+ [cytosol_0] => ADP [cytosol_0] + Phosphate [cytosol_0] + H+ [cytosol_0] + Hg2+ [extracellular_0]
   Genes: Psychrobacter_glaciei_S31_bc26__testmultiplegenomes.RAST.CDS.2959 or Psychrobacter_glaciei_S31_bc26__testmultiplegenomes.RAST.CDS.1282 or Psychrobacter_glaciei_S31_bc26__testmultiplegenomes.RAST.CDS.545

57. cytochrome oxidase bd (menaquinol-8: 2 protons) (periplasm)
   0.5 O2 [cytosol_0] + 2 H+ [cytosol_0] + Menaquinol 8 [cytosol_0] => H2O [cytosol_0] + 2 H+ [extracellular_0] + Menaquinone 8 [cytosol_0]
   Genes: Psychrobacter_glaciei_S31_bc26__testmultiplegenomes.RAST.CDS.690 or Psychrobacter_glaciei_S31_bc26__testmultiplegenomes.RAST.CDS.2593 or Psychrobacter_glaciei_S31_bc26__testmultiplegenomes.RAST.CDS.691 or Psychrobacter_glaciei_S31_bc26__testmultiplegenomes.RAST.CDS.814 or Psychrobacter_glaciei_S31_bc26__testmultiplegenomes.RAST.CDS.815

58. thiosulfate transport via ABC system, EC 3.6.3.25, 7.3.2.d
   H2O [cytosol_0] + ATP [cytosol_0] + H2S2O3 [extracellular_0] => ADP [cytosol_0] + Phosphate [cytosol_0] + H+ [cytosol_0] + H2S2O3 [cytosol_0]
   Genes: Psychrobacter_glaciei_S31_bc26__testmultiplegenomes.RAST.CDS.1229 or (Psychrobacter_glaciei_S31_bc26__testmultiplegenomes.RAST.CDS.1224 or Psychrobacter_glaciei_S31_bc26__testmultiplegenomes.RAST.CDS.1223 or Psychrobacter_glaciei_S31_bc26__testmultiplegenomes.RAST.CDS.1225)

59. nonpolar amino acid transporting ATPase, EC 3.6.3.22
   H2O [cytosol_0] + ATP [cytosol_0] + L-Isoleucine [extracellular_0] => ADP [cytosol_0] + Phosphate [cytosol_0] + H+ [cytosol_0] + L-Isoleucine [cytosol_0]
   Genes: Psychrobacter_glaciei_S31_bc26__testmultiplegenomes.RAST.CDS.2466 or Psychrobacter_glaciei_S31_bc26__testmultiplegenomes.RAST.CDS.2461 or Psychrobacter_glaciei_S31_bc26__testmultiplegenomes.RAST.CDS.2463 or Psychrobacter_glaciei_S31_bc26__testmultiplegenomes.RAST.CDS.2465

60. Branched chain amino acid:H+ symporter (Isoleucine)
   H+ [extracellular_0] + L-Isoleucine [extracellular_0] <=> L-Isoleucine [cytosol_0] + H+ [cytosol_0]
   Genes: unknown gene

61. Vitamin ABC transport
   H2O [cytosol_0] + ATP [cytosol_0] + Vitamin B12 [extracellular_0] => ADP [cytosol_0] + Phosphate [cytosol_0] + H+ [cytosol_0] + Vitamin B12 [cytosol_0]
   Genes: Psychrobacter_glaciei_S31_bc26__testmultiplegenomes.RAST.CDS.1276

62. choline transport via proton symport (periplasm)
   H+ [extracellular_0] + Choline [extracellular_0] <=> H+ [cytosol_0] + Choline [cytosol_0]
   Genes: (Psychrobacter_glaciei_S31_bc26__testmultiplegenomes.RAST.CDS.594 or Psychrobacter_glaciei_S31_bc26__testmultiplegenomes.RAST.CDS.971 or Psychrobacter_glaciei_S31_bc26__testmultiplegenomes.RAST.CDS.1080 or Psychrobacter_glaciei_S31_bc26__testmultiplegenomes.RAST.CDS.972) or (Psychrobacter_glaciei_S31_bc26__testmultiplegenomes.RAST.CDS.1370 or Psychrobacter_glaciei_S31_bc26__testmultiplegenomes.RAST.CDS.1371)

63. Uracil permease, EC 2.A.40.-.-
   H+ [extracellular_0] + Uracil [extracellular_0] <=> H+ [cytosol_0] + Uracil [cytosol_0]
   Genes: Psychrobacter_glaciei_S31_bc26__testmultiplegenomes.RAST.CDS.1480

64. nonpolar amino acid transporting ATPase, EC 3.6.3.22
   H2O [cytosol_0] + ATP [cytosol_0] + L-Valine [extracellular_0] => ADP [cytosol_0] + Phosphate [cytosol_0] + H+ [cytosol_0] + L-Valine [cytosol_0]
   Genes: Psychrobacter_glaciei_S31_bc26__testmultiplegenomes.RAST.CDS.2466 or Psychrobacter_glaciei_S31_bc26__testmultiplegenomes.RAST.CDS.2461 or Psychrobacter_glaciei_S31_bc26__testmultiplegenomes.RAST.CDS.2463 or Psychrobacter_glaciei_S31_bc26__testmultiplegenomes.RAST.CDS.2465

65. L-valine transport in via proton symport
   L-Valine [extracellular_0] + H+ [extracellular_0] <=> L-Valine [cytosol_0] + H+ [cytosol_0]
   Genes: unknown gene

66. Methanol diffusion
   Methanol [extracellular_0] <=> Methanol [cytosol_0]
   Genes: unknown gene

67. Potassium uptake, EC 1.A.1.-.-
   K+ [extracellular_0] <=> K+ [cytosol_0]
   Genes: Psychrobacter_glaciei_S31_bc26__testmultiplegenomes.RAST.CDS.2411 or Psychrobacter_glaciei_S31_bc26__testmultiplegenomes.RAST.CDS.1156 or Psychrobacter_glaciei_S31_bc26__testmultiplegenomes.RAST.CDS.1607 or Psychrobacter_glaciei_S31_bc26__testmultiplegenomes.RAST.CDS.2805

68. thymine transport in/out via proton symport
   H+ [extracellular_0] + Thymine [extracellular_0] <=> H+ [cytosol_0] + Thymine [cytosol_0]
   Genes: Psychrobacter_glaciei_S31_bc26__testmultiplegenomes.RAST.CDS.1480

69. L-cystine transport via ABC system, EC 3.A.1.3.-
   H2O [cytosol_0] + ATP [cytosol_0] + L-Cystine [extracellular_0] <=> ADP [cytosol_0] + Phosphate [cytosol_0] + H+ [cytosol_0] + L-Cystine [cytosol_0]
   Genes: Psychrobacter_glaciei_S31_bc26__testmultiplegenomes.RAST.CDS.494 or Psychrobacter_glaciei_S31_bc26__testmultiplegenomes.RAST.CDS.493 or Psychrobacter_glaciei_S31_bc26__testmultiplegenomes.RAST.CDS.492

70. 2-Aminoethylphosphonate transport via ABC system
   H2O [cytosol_0] + ATP [cytosol_0] + Ciliatine [extracellular_0] => ADP [cytosol_0] + Phosphate [cytosol_0] + H+ [cytosol_0] + Ciliatine [cytosol_0]
   Genes: Psychrobacter_glaciei_S31_bc26__testmultiplegenomes.RAST.CDS.1327 or Psychrobacter_glaciei_S31_bc26__testmultiplegenomes.RAST.CDS.1328 or Psychrobacter_glaciei_S31_bc26__testmultiplegenomes.RAST.CDS.1326

71. Adenosylcobalamin transport via ABC system (periplasm), EC 3.6.3.33
   H2O [cytosol_0] + ATP [cytosol_0] + Calomide [extracellular_0] => ADP [cytosol_0] + Phosphate [cytosol_0] + H+ [cytosol_0] + Calomide [cytosol_0]
   Genes: Psychrobacter_glaciei_S31_bc26__testmultiplegenomes.RAST.CDS.1276

72. D-alanyl-D-alanine (DalaDala) transport via ABC system (periplasm), EC 3.6.3.23
   H2O [cytosol_0] + ATP [cytosol_0] + Ala-Ala [extracellular_0] => ADP [cytosol_0] + Phosphate [cytosol_0] + H+ [cytosol_0] + Ala-Ala [cytosol_0]
   Genes: Psychrobacter_glaciei_S31_bc26__testmultiplegenomes.RAST.CDS.577 or Psychrobacter_glaciei_S31_bc26__testmultiplegenomes.RAST.CDS.575 or Psychrobacter_glaciei_S31_bc26__testmultiplegenomes.RAST.CDS.580 or Psychrobacter_glaciei_S31_bc26__testmultiplegenomes.RAST.CDS.578 or Psychrobacter_glaciei_S31_bc26__testmultiplegenomes.RAST.CDS.576

73. THRt2
   L-Threonine [extracellular_0] + H+ [extracellular_0] <=> L-Threonine [cytosol_0] + H+ [cytosol_0]
   Genes: unknown gene

74. Pantothenate reversible transport via proton symport
   PAN [extracellular_0] + H+ [extracellular_0] <=> H+ [cytosol_0] + PAN [cytosol_0]
   Genes: unknown gene

75. SERt2, EC 2.A.42.-.-
   H+ [extracellular_0] + L-Serine [extracellular_0] <=> L-Serine [cytosol_0] + H+ [cytosol_0]
   Genes: unknown gene

76. L-tryptophan transport in via proton symport, EC 2.A.3.1.-
   L-Tryptophan [extracellular_0] + H+ [extracellular_0] <=> H+ [cytosol_0] + L-Tryptophan [cytosol_0]
   Genes: unknown gene

77. TYRt6, EC 2.A.3.1.-
   L-Tyrosine [extracellular_0] + H+ [extracellular_0] <=> H+ [cytosol_0] + L-Tyrosine [cytosol_0]
   Genes: unknown gene

78. Nicotinate transport Plasma membrane
   Niacin [extracellular_0] <=> Niacin [cytosol_0]
   Genes: unknown gene

79. L-glutamine reversible transport via proton symport
   H+ [extracellular_0] + L-Glutamine [extracellular_0] <=> L-Glutamine [cytosol_0] + H+ [cytosol_0]
   Genes: unknown gene

80. S adenosylmethionine permease SAM3
   H+ [extracellular_0] + S-Adenosyl-L-methionine [extracellular_0] <=> S-Adenosyl-L-methionine [cytosol_0] + H+ [cytosol_0]
   Genes: unknown gene

81. L-cysteine reversible transport via proton symport
   L-Cysteine [extracellular_0] + H+ [extracellular_0] <=> H+ [cytosol_0] + L-Cysteine [cytosol_0]
   Genes: unknown gene

82. ARGt2
   H+ [extracellular_0] + L-Arginine [extracellular_0] <=> L-Arginine [cytosol_0] + H+ [cytosol_0]
   Genes: unknown gene

83. Biotin uptake
   H+ [extracellular_0] + BIOT [extracellular_0] <=> BIOT [cytosol_0] + H+ [cytosol_0]
   Genes: unknown gene

84. folate transport via proton simport
   Folate [extracellular_0] + H+ [extracellular_0] <=> H+ [cytosol_0] + Folate [cytosol_0]
   Genes: unknown gene

85. Pyridoxal transport
   Pyridoxal [extracellular_0] <=> Pyridoxal [cytosol_0]
   Genes: unknown gene

86. L-asparagine transport in via proton symport
   L-Asparagine [extracellular_0] + H+ [extracellular_0] <=> H+ [cytosol_0] + L-Asparagine [cytosol_0]
   Genes: unknown gene

87. Thiamine transporter
   Thiamin [extracellular_0] + H+ [extracellular_0] <=> Thiamin [cytosol_0] + H+ [cytosol_0]
   Genes: unknown gene

88. riboflavin transport in via proton symport
   Riboflavin [extracellular_0] + H+ [extracellular_0] <=> H+ [cytosol_0] + Riboflavin [cytosol_0]
   Genes: unknown gene

89. PHEt6, EC 2.A.3.1.-
   L-Phenylalanine [extracellular_0] + H+ [extracellular_0] <=> H+ [cytosol_0] + L-Phenylalanine [cytosol_0]
   Genes: unknown gene

90. manganese transport in via proton symport, EC 2.A.55.-.-
   Mn2+ [extracellular_0] + H+ [extracellular_0] => Mn2+ [cytosol_0] + H+ [cytosol_0]
   Genes: unknown gene

91. Chlorideproton antiport
   2 Cl- [extracellular_0] + H+ [cytosol_0] => 2 Cl- [cytosol_0] + H+ [extracellular_0]
   Genes: unknown gene

92. 1,2 diacylglycerol transport via flipping (periplasm to cytoplasm, n-C18:0)
   1,2-Diacyl-sn-glycerol dioctadecanoyl [extracellular_0] => 1,2-Diacyl-sn-glycerol dioctadecanoyl [cytosol_0]
   Genes: unknown gene

93. Tetradecanoate transport via proton symport
   H+ [extracellular_0] + Myristic acid [extracellular_0] => Myristic acid [cytosol_0] + H+ [cytosol_0]
   Genes: unknown gene

94. Copper transporting ATPase, EC 3.6.3.-, 3.6.3.4, 3.A.3.-.-
   H2O [cytosol_0] + ATP [cytosol_0] + Cu2+ [cytosol_0] => ADP [cytosol_0] + Phosphate [cytosol_0] + Cu2+ [extracellular_0] + H+ [cytosol_0]
   Genes: Psychrobacter_glaciei_S31_bc26__testmultiplegenomes.RAST.CDS.545 or Psychrobacter_glaciei_S31_bc26__testmultiplegenomes.RAST.CDS.1759 or Psychrobacter_glaciei_S31_bc26__testmultiplegenomes.RAST.CDS.1282 or Psychrobacter_glaciei_S31_bc26__testmultiplegenomes.RAST.CDS.2959

95. Copper transport via ABC system
   H2O [cytosol_0] + ATP [cytosol_0] + Cu2+ [extracellular_0] => ADP [cytosol_0] + Phosphate [cytosol_0] + Cu2+ [cytosol_0] + H+ [cytosol_0]
   Genes: Psychrobacter_glaciei_S31_bc26__testmultiplegenomes.RAST.CDS.1282 or Psychrobacter_glaciei_S31_bc26__testmultiplegenomes.RAST.CDS.2959 or Psychrobacter_glaciei_S31_bc26__testmultiplegenomes.RAST.CDS.1759 or Psychrobacter_glaciei_S31_bc26__testmultiplegenomes.RAST.CDS.545

96. Nitrate reductase cytochrome-c type (2 protons translocated)
   3 H+ [extracellular_0] + Nitrate [cytosol_0] + Cytochrome-C-red [cytosol_0] => H2O [cytosol_0] + Nitrite [cytosol_0] + Cytochrome-C-ox [cytosol_0]
   Genes: Psychrobacter_glaciei_S31_bc26__testmultiplegenomes.RAST.CDS.1411 or Psychrobacter_glaciei_S31_bc26__testmultiplegenomes.RAST.CDS.1406 or (Psychrobacter_glaciei_S31_bc26__testmultiplegenomes.RAST.CDS.1407 or Psychrobacter_glaciei_S31_bc26__testmultiplegenomes.RAST.CDS.1410)

97. cytochrome-c reductase (ubiquinol: 2 protons)
   2 Cytochrome-C-ox [cytosol_0] + Ubiquinol-8 [cytosol_0] => Ubiquinone-8 [cytosol_0] + 2 H+ [extracellular_0] + 2 Cytochrome-C-red [cytosol_0]
   Genes: unknown gene

98. cytochrome-c oxidase (2 protons translocated)
   0.5 O2 [cytosol_0] + Cytochrome-C-red [cytosol_0] + 6 H+ [cytosol_0] => 4 H+ [extracellular_0] + H2O [cytosol_0] + Cytochrome-C-ox [cytosol_0]
   Genes: unknown gene

99. Na plus Proline L symporter
   L-Proline [extracellular_0] + Na+ [extracellular_0] <=> L-Proline [cytosol_0] + Na+ [cytosol_0]
   Genes: Psychrobacter_glaciei_S31_bc26__testmultiplegenomes.RAST.CDS.825

100. L-proline transport via diffusion (extracellular to periplasm)
   L-Proline [cytosol_0] => L-Proline [extracellular_0]
   Genes: Psychrobacter_glaciei_S31_bc26__testmultiplegenomes.RAST.CDS.1661

101. nonpolar amino acid transporting ATPase, EC 3.6.3.22
   H2O [cytosol_0] + ATP [cytosol_0] + L-Proline [extracellular_0] => ADP [cytosol_0] + Phosphate [cytosol_0] + H+ [cytosol_0] + L-Proline [cytosol_0]
   Genes: Psychrobacter_glaciei_S31_bc26__testmultiplegenomes.RAST.CDS.1093 or Psychrobacter_glaciei_S31_bc26__testmultiplegenomes.RAST.CDS.1093 or Psychrobacter_glaciei_S31_bc26__testmultiplegenomes.RAST.CDS.1094

102. L-proline transport in via proton symport
   H+ [cytosol_0] + L-Proline [cytosol_0] => H+ [extracellular_0] + L-Proline [extracellular_0]
   Genes: Psychrobacter_glaciei_S31_bc26__testmultiplegenomes.RAST.CDS.1661

103. Na plus glutamate symport
   L-Glutamate [extracellular_0] + Na+ [extracellular_0] <=> L-Glutamate [cytosol_0] + Na+ [cytosol_0]
   Genes: Psychrobacter_glaciei_S31_bc26__testmultiplegenomes.RAST.CDS.2323 or Psychrobacter_glaciei_S31_bc26__testmultiplegenomes.RAST.CDS.271

104. GLUt2
   L-Glutamate [cytosol_0] + H+ [cytosol_0] => L-Glutamate [extracellular_0] + H+ [extracellular_0]
   Genes: Psychrobacter_glaciei_S31_bc26__testmultiplegenomes.RAST.CDS.271

105. ATP phosphohydrolase polar amino acid importing, EC 3.6.3.21
   H2O [cytosol_0] + ATP [cytosol_0] + L-Glutamate [extracellular_0] => ADP [cytosol_0] + Phosphate [cytosol_0] + L-Glutamate [cytosol_0] + H+ [cytosol_0]
   Genes: Psychrobacter_glaciei_S31_bc26__testmultiplegenomes.RAST.CDS.2305 or Psychrobacter_glaciei_S31_bc26__testmultiplegenomes.RAST.CDS.2307 or Psychrobacter_glaciei_S31_bc26__testmultiplegenomes.RAST.CDS.2306 or Psychrobacter_glaciei_S31_bc26__testmultiplegenomes.RAST.CDS.2308

106. zinc transport via ABC system, EC 3.A.1.15.-, 7.2.2.s
   H2O [cytosol_0] + ATP [cytosol_0] + Zn2+ [extracellular_0] => ADP [cytosol_0] + Phosphate [cytosol_0] + Zn2+ [cytosol_0] + H+ [cytosol_0]
   Genes: Psychrobacter_glaciei_S31_bc26__testmultiplegenomes.RAST.CDS.27 or Psychrobacter_glaciei_S31_bc26__testmultiplegenomes.RAST.CDS.24 or Psychrobacter_glaciei_S31_bc26__testmultiplegenomes.RAST.CDS.25

107. ZN2t4
   Zn2+ [cytosol_0] + H+ [extracellular_0] + K+ [extracellular_0] <=> Zn2+ [extracellular_0] + H+ [cytosol_0] + K+ [cytosol_0]
   Genes: Psychrobacter_glaciei_S31_bc26__testmultiplegenomes.RAST.CDS.2930

108. spermidine transport via ABC system, EC 3.6.3.31
   H2O [cytosol_0] + ATP [cytosol_0] + Spermidine [extracellular_0] => ADP [cytosol_0] + Phosphate [cytosol_0] + H+ [cytosol_0] + Spermidine [cytosol_0]
   Genes: Psychrobacter_glaciei_S31_bc26__testmultiplegenomes.RAST.CDS.2415 or Psychrobacter_glaciei_S31_bc26__testmultiplegenomes.RAST.CDS.2418 or Psychrobacter_glaciei_S31_bc26__testmultiplegenomes.RAST.CDS.219 or Psychrobacter_glaciei_S31_bc26__testmultiplegenomes.RAST.CDS.2416 or Psychrobacter_glaciei_S31_bc26__testmultiplegenomes.RAST.CDS.2417

109. spermidine transport in via proton antiport
   H+ [extracellular_0] + Spermidine [cytosol_0] <=> Spermidine [extracellular_0] + H+ [cytosol_0]
   Genes: unknown gene

110. ATP phosphohydrolase polar amino acid importing, EC 3.6.3.21
   H2O [cytosol_0] + ATP [cytosol_0] + L-Lysine [extracellular_0] => ADP [cytosol_0] + Phosphate [cytosol_0] + L-Lysine [cytosol_0] + H+ [cytosol_0]
   Genes: Psychrobacter_glaciei_S31_bc26__testmultiplegenomes.RAST.CDS.2318

111. L lysine transport out via proton antiport reversible
   L-Lysine [cytosol_0] + H+ [extracellular_0] <=> L-Lysine [extracellular_0] + H+ [cytosol_0]
   Genes: Psychrobacter_glaciei_S31_bc26__testmultiplegenomes.RAST.CDS.2855 or Psychrobacter_glaciei_S31_bc26__testmultiplegenomes.RAST.CDS.1260

112. glycine transport in via sodium symport (periplasm)
   Glycine [extracellular_0] + Na+ [extracellular_0] <=> Glycine [cytosol_0] + Na+ [cytosol_0]
   Genes: Psychrobacter_glaciei_S31_bc26__testmultiplegenomes.RAST.CDS.2324

113. glycine transport in/out via proton symport, EC 2.A.3.1.-
   Glycine [cytosol_0] + H+ [cytosol_0] => H+ [extracellular_0] + Glycine [extracellular_0]
   Genes: unknown gene

114. Mg2 plus importing ATPase, EC 3.6.3.2, 7.2.2.m
   H2O [cytosol_0] + ATP [cytosol_0] + Mg [extracellular_0] => ADP [cytosol_0] + Phosphate [cytosol_0] + H+ [cytosol_0] + Mg [cytosol_0]
   Genes: unknown gene

115. magnesium transport in/out via permease (no H+), EC 1.A.35.-.-
   Mg [cytosol_0] <=> Mg [extracellular_0]
   Genes: Psychrobacter_glaciei_S31_bc26__testmultiplegenomes.RAST.CDS.1906

Genes: Psychrobacter_glaciei_S31_bc26__testmultiplegenomes.RAST.CDS.691, Psychrobacter_glaciei_S31_bc26__testmultiplegenomes.RAST.CDS.2007, Psychrobacter_glaciei_S31_bc26__testmultiplegenomes.RAST.CDS.2006, Psychrobacter_glaciei_S31_bc26__testmultiplegenomes.RAST.CDS.2008, Psychrobacter_glaciei_S31_bc26__testmultiplegenomes.RAST.CDS.985, Psychrobacter_glaciei_S31_bc26__testmultiplegenomes.RAST.CDS.12, Psychrobacter_glaciei_S31_bc26__testmultiplegenomes.RAST.CDS.2612, Psychrobacter_glaciei_S31_bc26__testmultiplegenomes.RAST.CDS.2611, Psychrobacter_glaciei_S31_bc26__testmultiplegenomes.RAST.CDS.2609, Psychrobacter_glaciei_S31_bc26__testmultiplegenomes.RAST.CDS.2610, Psychrobacter_glaciei_S31_bc26__testmultiplegenomes.RAST.CDS.1964, Psychrobacter_glaciei_S31_bc26__testmultiplegenomes.RAST.CDS.1967, Psychrobacter_glaciei_S31_bc26__testmultiplegenomes.RAST.CDS.1971, Psychrobacter_glaciei_S31_bc26__testmultiplegenomes.RAST.CDS.1972, Psychrobacter_glaciei_S31_bc26__testmultiplegenomes.RAST.CDS.1968, Psychrobacter_glaciei_S31_bc26__testmultiplegenomes.RAST.CDS.1962, Psychrobacter_glaciei_S31_bc26__testmultiplegenomes.RAST.CDS.1969, Psychrobacter_glaciei_S31_bc26__testmultiplegenomes.RAST.CDS.1966, Psychrobacter_glaciei_S31_bc26__testmultiplegenomes.RAST.CDS.1961, Psychrobacter_glaciei_S31_bc26__testmultiplegenomes.RAST.CDS.1965, Psychrobacter_glaciei_S31_bc26__testmultiplegenomes.RAST.CDS.1970, Psychrobacter_glaciei_S31_bc26__testmultiplegenomes.RAST.CDS.1973, Psychrobacter_glaciei_S31_bc26__testmultiplegenomes.RAST.CDS.1963, Psychrobacter_glaciei_S31_bc26__testmultiplegenomes.RAST.CDS.545, Psychrobacter_glaciei_S31_bc26__testmultiplegenomes.RAST.CDS.1759, Psychrobacter_glaciei_S31_bc26__testmultiplegenomes.RAST.CDS.1282, Psychrobacter_glaciei_S31_bc26__testmultiplegenomes.RAST.CDS.2959, Psychrobacter_glaciei_S31_bc26__testmultiplegenomes.RAST.CDS.1803, Psychrobacter_glaciei_S31_bc26__testmultiplegenomes.RAST.CDS.1406, Psychrobacter_glaciei_S31_bc26__testmultiplegenomes.RAST.CDS.1407, Psychrobacter_glaciei_S31_bc26__testmultiplegenomes.RAST.CDS.1410, Psychrobacter_glaciei_S31_bc26__testmultiplegenomes.RAST.CDS.322, Psychrobacter_glaciei_S31_bc26__testmultiplegenomes.RAST.CDS.15, Psychrobacter_glaciei_S31_bc26__testmultiplegenomes.RAST.CDS.1411, Psychrobacter_glaciei_S31_bc26__testmultiplegenomes.RAST.CDS.1684, Psychrobacter_glaciei_S31_bc26__testmultiplegenomes.RAST.CDS.1270, Psychrobacter_glaciei_S31_bc26__testmultiplegenomes.RAST.CDS.2614, Psychrobacter_glaciei_S31_bc26__testmultiplegenomes.RAST.CDS.1076, Psychrobacter_glaciei_S31_bc26__testmultiplegenomes.RAST.CDS.943, Psychrobacter_glaciei_S31_bc26__testmultiplegenomes.RAST.CDS.915, Psychrobacter_glaciei_S31_bc26__testmultiplegenomes.RAST.CDS.2839, Psychrobacter_glaciei_S31_bc26__testmultiplegenomes.RAST.CDS.268, Psychrobacter_glaciei_S31_bc26__testmultiplegenomes.RAST.CDS.281, Psychrobacter_glaciei_S31_bc26__testmultiplegenomes.RAST.CDS.279, Psychrobacter_glaciei_S31_bc26__testmultiplegenomes.RAST.CDS.282, Psychrobacter_glaciei_S31_bc26__testmultiplegenomes.RAST.CDS.280, Psychrobacter_glaciei_S31_bc26__testmultiplegenomes.RAST.CDS.2864, Psychrobacter_glaciei_S31_bc26__testmultiplegenomes.RAST.CDS.2531, Psychrobacter_glaciei_S31_bc26__testmultiplegenomes.RAST.CDS.2318, Psychrobacter_glaciei_S31_bc26__testmultiplegenomes.RAST.CDS.285, Psychrobacter_glaciei_S31_bc26__testmultiplegenomes.RAST.CDS.286, Psychrobacter_glaciei_S31_bc26__testmultiplegenomes.RAST.CDS.825, Psychrobacter_glaciei_S31_bc26__testmultiplegenomes.RAST.CDS.1276, Psychrobacter_glaciei_S31_bc26__testmultiplegenomes.RAST.CDS.1155, Psychrobacter_glaciei_S31_bc26__testmultiplegenomes.RAST.CDS.2323, Psychrobacter_glaciei_S31_bc26__testmultiplegenomes.RAST.CDS.271, Psychrobacter_glaciei_S31_bc26__testmultiplegenomes.RAST.CDS.1335, Psychrobacter_glaciei_S31_bc26__testmultiplegenomes.RAST.CDS.1333, Psychrobacter_glaciei_S31_bc26__testmultiplegenomes.RAST.CDS.1336, Psychrobacter_glaciei_S31_bc26__testmultiplegenomes.RAST.CDS.1337, Psychrobacter_glaciei_S31_bc26__testmultiplegenomes.RAST.CDS.1334, Psychrobacter_glaciei_S31_bc26__testmultiplegenomes.RAST.CDS.2500, Psychrobacter_glaciei_S31_bc26__testmultiplegenomes.RAST.CDS.2461, Psychrobacter_glaciei_S31_bc26__testmultiplegenomes.RAST.CDS.2465, Psychrobacter_glaciei_S31_bc26__testmultiplegenomes.RAST.CDS.2464, Psychrobacter_glaciei_S31_bc26__testmultiplegenomes.RAST.CDS.2466, Psychrobacter_glaciei_S31_bc26__testmultiplegenomes.RAST.CDS.2463, Psychrobacter_glaciei_S31_bc26__testmultiplegenomes.RAST.CDS.577, Psychrobacter_glaciei_S31_bc26__testmultiplegenomes.RAST.CDS.575, Psychrobacter_glaciei_S31_bc26__testmultiplegenomes.RAST.CDS.580, Psychrobacter_glaciei_S31_bc26__testmultiplegenomes.RAST.CDS.578, Psychrobacter_glaciei_S31_bc26__testmultiplegenomes.RAST.CDS.576, Psychrobacter_glaciei_S31_bc26__testmultiplegenomes.RAST.CDS.803, Psychrobacter_glaciei_S31_bc26__testmultiplegenomes.RAST.CDS.1582, Psychrobacter_glaciei_S31_bc26__testmultiplegenomes.RAST.CDS.1174, Psychrobacter_glaciei_S31_bc26__testmultiplegenomes.RAST.CDS.1200, Psychrobacter_glaciei_S31_bc26__testmultiplegenomes.RAST.CDS.333, Psychrobacter_glaciei_S31_bc26__testmultiplegenomes.RAST.CDS.287, Psychrobacter_glaciei_S31_bc26__testmultiplegenomes.RAST.CDS.814, Psychrobacter_glaciei_S31_bc26__testmultiplegenomes.RAST.CDS.815, Psychrobacter_glaciei_S31_bc26__testmultiplegenomes.RAST.CDS.690, Psychrobacter_glaciei_S31_bc26__testmultiplegenomes.RAST.CDS.2593, Psychrobacter_glaciei_S31_bc26__testmultiplegenomes.RAST.CDS.27, Psychrobacter_glaciei_S31_bc26__testmultiplegenomes.RAST.CDS.24, Psychrobacter_glaciei_S31_bc26__testmultiplegenomes.RAST.CDS.25, Psychrobacter_glaciei_S31_bc26__testmultiplegenomes.RAST.CDS.1093, Psychrobacter_glaciei_S31_bc26__testmultiplegenomes.RAST.CDS.1094, Psychrobacter_glaciei_S31_bc26__testmultiplegenomes.RAST.CDS.2415, Psychrobacter_glaciei_S31_bc26__testmultiplegenomes.RAST.CDS.2418, Psychrobacter_glaciei_S31_bc26__testmultiplegenomes.RAST.CDS.219, Psychrobacter_glaciei_S31_bc26__testmultiplegenomes.RAST.CDS.2416, Psychrobacter_glaciei_S31_bc26__testmultiplegenomes.RAST.CDS.2417, Psychrobacter_glaciei_S31_bc26__testmultiplegenomes.RAST.CDS.1370, Psychrobacter_glaciei_S31_bc26__testmultiplegenomes.RAST.CDS.1371, Psychrobacter_glaciei_S31_bc26__testmultiplegenomes.RAST.CDS.123, Psychrobacter_glaciei_S31_bc26__testmultiplegenomes.RAST.CDS.2710, Psychrobacter_glaciei_S31_bc26__testmultiplegenomes.RAST.CDS.2709, Psychrobacter_glaciei_S31_bc26__testmultiplegenomes.RAST.CDS.2305, Psychrobacter_glaciei_S31_bc26__testmultiplegenomes.RAST.CDS.2307, Psychrobacter_glaciei_S31_bc26__testmultiplegenomes.RAST.CDS.2306, Psychrobacter_glaciei_S31_bc26__testmultiplegenomes.RAST.CDS.2308, Psychrobacter_glaciei_S31_bc26__testmultiplegenomes.RAST.CDS.2324, Psychrobacter_glaciei_S31_bc26__testmultiplegenomes.RAST.CDS.928, Psychrobacter_glaciei_S31_bc26__testmultiplegenomes.RAST.CDS.2930, Psychrobacter_glaciei_S31_bc26__testmultiplegenomes.RAST.CDS.1229, Psychrobacter_glaciei_S31_bc26__testmultiplegenomes.RAST.CDS.1227, Psychrobacter_glaciei_S31_bc26__testmultiplegenomes.RAST.CDS.1228, Psychrobacter_glaciei_S31_bc26__testmultiplegenomes.RAST.CDS.1225, Psychrobacter_glaciei_S31_bc26__testmultiplegenomes.RAST.CDS.1223, Psychrobacter_glaciei_S31_bc26__testmultiplegenomes.RAST.CDS.1224, Psychrobacter_glaciei_S31_bc26__testmultiplegenomes.RAST.CDS.1661, Psychrobacter_glaciei_S31_bc26__testmultiplegenomes.RAST.CDS.1906, Psychrobacter_glaciei_S31_bc26__testmultiplegenomes.RAST.CDS.594, Psychrobacter_glaciei_S31_bc26__testmultiplegenomes.RAST.CDS.971, Psychrobacter_glaciei_S31_bc26__testmultiplegenomes.RAST.CDS.1080, Psychrobacter_glaciei_S31_bc26__testmultiplegenomes.RAST.CDS.972, Psychrobacter_glaciei_S31_bc26__testmultiplegenomes.RAST.CDS.1480, Psychrobacter_glaciei_S31_bc26__testmultiplegenomes.RAST.CDS.2411, Psychrobacter_glaciei_S31_bc26__testmultiplegenomes.RAST.CDS.1156, Psychrobacter_glaciei_S31_bc26__testmultiplegenomes.RAST.CDS.1607, Psychrobacter_glaciei_S31_bc26__testmultiplegenomes.RAST.CDS.2805, Psychrobacter_glaciei_S31_bc26__testmultiplegenomes.RAST.CDS.2855, Psychrobacter_glaciei_S31_bc26__testmultiplegenomes.RAST.CDS.1260, Psychrobacter_glaciei_S31_bc26__testmultiplegenomes.RAST.CDS.494, Psychrobacter_glaciei_S31_bc26__testmultiplegenomes.RAST.CDS.493, Psychrobacter_glaciei_S31_bc26__testmultiplegenomes.RAST.CDS.492, Psychrobacter_glaciei_S31_bc26__testmultiplegenomes.RAST.CDS.1327, Psychrobacter_glaciei_S31_bc26__testmultiplegenomes.RAST.CDS.1328, Psychrobacter_glaciei_S31_bc26__testmultiplegenomes.RAST.CDS.1326

Subsystem: Transport